Pathway: Virion - Hepatitis viruses - Ictalurus punctatus (channel catfish)
KEGG pathway ipu03272
Organism: Ictalurus punctatus (channel catfish) (Eukaryotes > Animals > Fishes > Siluriformes)
Projected from a reference pathway through KEGG orthologs, so not all of it need apply to this organism.
Class: Genetic Information Processing > Information processing in viruses

Genes:
  dpp4 (108259492): dipeptidyl peptidase 4 [K01278; EC 3.4.14.5]
  fap (108267048): dipeptidyl peptidase 4 [K01278; EC 3.4.14.5]
  egfra (108280575): epidermal growth factor receptor [K04361; EC 2.7.10.1]
  cldy (100528311): claudin-like protein zf-a89 [K06087]
  cldn15la (100528523): claudin 15-like a precursor [K06087]
  cld4 (100528651): claudin-4 [K06087]
  cld3 (100528846): claudin-3 [K06087]
  cldn19 (108254992): claudin-19 [K06087]
  cldn26 (108255719): uncharacterized protein LOC793143 homolog [K06087]
  cldn12 (108256523): claudin-12 [K06087]
  cldn11b (108256695): claudin-11b [K06087]
  cldnk (108256889): claudin k [K06087]
  cldn35 (108257069): claudin-4 [K06087]
  108257865: claudin-20 isoform X2 [K06087]
  cldn31 (108258715): claudin-4-like [K06087]
  cldng (108258891): claudin-like protein ZF-A9 [K06087]
  cldn15b (108260187): claudin-15b precursor [K06087]
  108260189: claudin-15-like [K06087]
  108261078: claudin-14-like [K06087]
  cldn5a (108265001): claudin 5a [K06087]
  cldn15a (108267636): claudin-15a [K06087]
  cldn7a (108268068): claudin-7-A [K06087]
  cldn1 (108268314): claudin-1 [K06087]
  108269830: claudin-20 [K06087]
  108270551: claudin-34 [K06087]
  108270652: putative claudin-24 [K06087]
  108271530: claudin-18 [K06087]
  cldn33b (108271850): putative claudin-24 [K06087]
  cldn34a (108271851): claudin-34 [K06087]
  108272052: claudin-10 isoform X1 [K06087]
  cldn10c (108272264): claudin-10 isoform X1 [K06087]
  cldn10e (108272376): claudin 10e [K06087]
  cldn10a (108272592): claudin-10a [K06087]
  cldn10d (108273231): claudin-10 isoform X1 [K06087]
  108274504: claudin-23-like [K06087]
  108277152: claudin-23 [K06087]
  cldn7b (108277307): claudin-7-B [K06087]
  cldn8.1 (108277893): claudin-8 [K06087]
  cldn8.2 (108277895): claudin-8 [K06087]
  cldn18 (108278145): claudin 18 [K06087]
  cldn11a (108278399): claudin-11a [K06087]
  cldn15lb (108278410): claudin 15-like b precursor [K06087]
  108278486: claudin-like protein ZF-A89 [K06087]
  cldn30 (108278543): uncharacterized protein LOC678612 homolog [K06087]
  108279106: claudin-3-like [K06087]
  108279214: claudin-4 [K06087]
  cldn2 (108279352): claudin-2 [K06087]
  cldnj (108280332): claudin j [K06087]
  cldne (108280691): claudin e [K06087]
  cldnf (108280692): claudin-3 [K06087]
  108280693: claudin-4 [K06087]
  cldni (108280870): claudin i [K06087]
  108280872: claudin-4 [K06087]
  108280887: claudin-4-like [K06087]
  108280888: claudin-3 [K06087]
  si:ch73-61d6.3 (108265315): occludin [K06088]
  oclnb (128628957): occludin [K06088]
  hspg2 (108275596): basement membrane-specific heparan sulfate proteoglycan core protein isoform X1 [K06255]
  cd9a (108264178): CD9 molecule a isoform X1 [K06460]
  tspan2a (108271947): tetraspanin-2a [K06460]
  cd9b (108280009): CD9 molecule b isoform X1 [K06460]
  cd63 (100305026): CD63 antigen [K06497]
  108275525: CD63 antigen isoform X1 [K06497]
  cd81a (100305120): CD81 molecule a [K06508]
  lamp1a (108258602): lysosome-associated membrane glycoprotein 1a [K06528]
  lamp1b (108266564): lysosome-associated membrane glycoprotein 1b [K06528]
  lamp2 (108269012): lysosome-associated membrane glycoprotein 2 isoform X1 [K06528]
  epcam (108263149): epithelial cell adhesion molecule isoform X2 [K06737]
  108273496: epithelial cell adhesion molecule [K06737]
  tsg101b (100528796): tumor susceptibility 101b [K12183]
  108259581: uncharacterized protein LOC108259581 [K12183]
  108275131: tumor susceptibility gene 101 protein isoform X1 [K12183]
  108265407: charged multivesicular body protein 4c [K12194]
  108272732: charged multivesicular body protein 4b [K12194]
  vps4b (108267468): vacuolar protein sorting-associated protein 4B isoform X2 [K12196]
  vps4a (108268521): vacuolar protein sorting-associated protein 4A isoform X1 [K12196]
  108270689: vacuolar protein sorting-associated protein 4B [K12196]
  chmp1b (100528848): charged multivesicular body protein 1b [K12197]
  chmp1a (100529021): charged multivesicular body protein 1a [K12197]
  pdcd6ip (100304962): programmed cell death 6-interacting protein isoform X1 [K12200]
  ldlrb (108273208): low-density lipoprotein receptor [K12473]
  ldlra (108278865): low density lipoprotein receptor a [K12473]
  scarb1 (108277362): scavenger receptor class B member 1 isoform X1 [K13885]
  slc10a1 (108257600): hepatic sodium/bile acid cotransporter [K14341]
  108269628: hepatic sodium/bile acid cotransporter [K14341]
  chmp7 (108265397): charged multivesicular body protein 7 [K15053]
  ist1 (108270910): vacuolar protein sorting-associated protein IST1 [K19476]
  tgoln2 (108265414): trans-Golgi network integral membrane protein [K27870]
